KBase model GCF_000317475.1: Phenylalanine metabolism
Organism: Phormidium nigroviride PCC 7112
4 reactions and 5 genes.
The model file names no subsystems; reactions are grouped by the subsystem or pathway that their identifiers have in BiGG, VMH, KEGG or MetaCyc, so a group may be only a fragment of its pathway.

- NAD + CoA + Acetaldehyde ⇌ NADH + Acetyl-CoA + H+ in the cytosol. acetaldehyde:NAD+ oxidoreductase (CoA-acetylating) (EC 1.2.1.10), encoded by OSC7112_RS26865. KEGG R00228.
- Pyruvate + Acetaldehyde ⇌ 4-Hydroxy-2-oxovalerate in the cytosol. 4-hydroxy-2-oxopentanoate pyruvate-lyase (acetaldehyde-forming) (EC 4.1.3.39), encoded by OSC7112_RS27270. KEGG R00750.
- 2-Oxoglutarate + L-Phenylalanine ⇌ L-Glutamate + Phenylpyruvate in the cytosol. L-Phenylalanine:2-oxoglutarate aminotransferase (EC 2.6.1.1, 2.6.1.5, 2.6.1.57), encoded by OSC7112_RS12425 and OSC7112_RS03065. KEGG R00694.
- O2 + Phenylpyruvate → CO2 + 2-Hydroxyphenylacetate in the cytosol. Phenylpyruvate:oxygen oxidoreductase (hydroxylating,decarboxylating) (EC 1.13.11.27), encoded by OSC7112_RS14935. KEGG R01372.